# Drug metabolism - other enzymes - Levyella massiliensis HGL1
KEGG pathway lmas00983
Organism: Levyella massiliensis HGL1
The steps and any description are KEGG's general ones. This genome's genes are matched to them by orthology.
Only part of this genome's gene assignments is listed here.
Class: Metabolism > Xenobiotics biodegradation and metabolism

## Reactions
5-Fluorouridine => 5-Fluorouridine monophosphate. 5-Fluorouridine + ATP <=> 5-Fluorouridine monophosphate + ADP (R08232, EC 2.7.1.48). Catalysed by uridine kinase: udk (ACRQSI_00075).
6-Methylmercaptopurine => 6-Methylthiopurine 5'-monophosphate ribonucleotide. 6-Methylmercaptopurine + 5-Phospho-alpha-D-ribose 1-diphosphate <=> 6-Methylthiopurine 5'-monophosphate ribonucleotide + Diphosphate (R08238, EC 2.4.2.8). Catalysed by hypoxanthine phosphoribosyltransferase: hpt (ACRQSI_04600).
Mercaptopurine (INN) => 6-Thioinosine-5'-monophosphate. 6-Mercaptopurine + 5-Phospho-alpha-D-ribose 1-diphosphate <=> 6-Thioinosine-5'-monophosphate + Diphosphate (R08237, EC 2.4.2.8). Catalysed by hypoxanthine phosphoribosyltransferase: hpt.
Tioguanine (INN) => 6-Thioguanosine monophosphate. Thioguanine + 5-Phospho-alpha-D-ribose 1-diphosphate <=> 6-Thioguanosine monophosphate + Diphosphate (R08245, EC 2.4.2.8). Catalysed by hypoxanthine phosphoribosyltransferase: hpt.
